One subsystem of ecModel_batch_improved (Yeast-Species-GEMs, ec_Saccharomyces_eubayanus_GEM), a genome-scale metabolic model of Saccharomyces eubayanus: 133 reactions and 50 genes.

1. 3-methyl-2-oxobutanoate decarboxylase, EC 4.1.1.-, 4.1.1.1, 4.1.1.43, 4.1.1.74
   3-methyl-2-oxobutanoate + H+ → carbon dioxide + isobutyraldehyde  (cytoplasm)
   Genes: A0A0L8RLH3_SACEU or A0A0L8RJ93_SACEU or A0A0L8RJ93_SACEU or A0A0L8RJ93_SACEU

2. aldehyde dehydrogenase (isobutyl alcohol, NADP), EC 1.1.1.2
   H+ + isobutyraldehyde + NADPH → isobutanol + NADP(+)  (cytoplasm)
   Genes: A0A0L8RDZ0_SACEU

3. aldehyde dehydrogenase (acetaldehyde, NADP), EC 1.2.1.4
   acetaldehyde + H2O + NADP(+) → acetate + 2 H+ + NADPH  (cytoplasm)
   Genes: A0A0L8R9Z8_SACEU or A0A0L8RBL6_SACEU or A0A0L8RKK9_SACEU

4. acetyl-CoA synthetase (arm)
   acetate + ATP + coenzyme A → pmet_r_0112  (cytoplasm)
   Genes: A0A0L8RQA0_SACEU or A0A0L8RF76_SACEU

5. acetyl-CoA synthetase (No1)
   pmet_r_0112 + 4.1708e-06 prot_A0A0L8RQA0 → acetyl-CoA + AMP + diphosphate  (cytoplasm)
   Genes: A0A0L8RQA0_SACEU

6. acetyl-CoA synthetase (No2)
   pmet_r_0112 + 4.1708e-06 prot_A0A0L8RF76 → acetyl-CoA + AMP + diphosphate  (cytoplasm)
   Genes: A0A0L8RF76_SACEU

7. aldehyde dehydrogenase (indole-3-acetaldehyde, NADP), EC 1.2.1.4
   H2O + indol-3-ylacetaldehyde + NADP(+) → 2 H+ + indole-3-acetate + NADPH  (cytoplasm)
   Genes: A0A0L8R9Z8_SACEU or A0A0L8RBL6_SACEU or A0A0L8RKK9_SACEU

8. aldehyde dehydrogenase (isobutyl alcohol, NAD) (arm)
   H+ + isobutyraldehyde + NADH → pmet_r_0182  (cytoplasm)
   Genes: A0A0L8RHR5_SACEU or A0A0L8RL32_SACEU or A0A0L8RHR5_SACEU or A0A0L8RMS4_SACEU or A0A0L8RDA2_SACEU

9. aldehyde dehydrogenase (isobutyl alcohol, NAD) (No1)
   8.0515e-06 prot_A0A0L8RHR5 + pmet_r_0182 → isobutanol + NAD  (cytoplasm)
   Genes: A0A0L8RHR5_SACEU

10. aldehyde dehydrogenase (isobutyl alcohol, NAD) (No2)
   8.0515e-06 prot_A0A0L8RL32 + pmet_r_0182 → isobutanol + NAD  (cytoplasm)
   Genes: A0A0L8RL32_SACEU

11. aldehyde dehydrogenase (isobutyl alcohol, NAD) (No3)
   8.0515e-06 prot_A0A0L8RMS4 + pmet_r_0182 → isobutanol + NAD  (cytoplasm)
   Genes: A0A0L8RHR5_SACEU

12. aldehyde dehydrogenase (isobutyl alcohol, NAD) (No4)
   8.0515e-06 prot_A0A0L8RDA2 + pmet_r_0182 → isobutanol + NAD  (cytoplasm)
   Genes: A0A0L8RMS4_SACEU

13. 3-methyl-2-oxopentanoate decarboxylase, EC 4.1.1.-, 4.1.1.1, 4.1.1.43, 4.1.1.74
   (S)-3-methyl-2-oxopentanoate + H+ → 2-methylbutanal + carbon dioxide  (cytoplasm)
   Genes: A0A0L8RLH3_SACEU or A0A0L8RJ93_SACEU or A0A0L8RJ93_SACEU or A0A0L8RJ93_SACEU

14. aldehyde dehydrogenase (2-methylbutanol, NADP), EC 1.1.1.-, 1.1.1.2
   2-methylbutanal + H+ + NADPH → 2-methylbutanol + NADP(+)  (cytoplasm)
   Genes: A0A0L8RBP2_SACEU or Saccharomyces_eubayanus@Seq_3527 or A0A0L8RDZ0_SACEU

15. aldehyde dehydrogenase (2-methylbutanol, NAD) (arm)
   2-methylbutanal + H+ + NADH → pmet_r_0166  (cytoplasm)
   Genes: A0A0L8RHR5_SACEU or A0A0L8RL32_SACEU or A0A0L8RHR5_SACEU or A0A0L8RMS4_SACEU or A0A0L8RDA2_SACEU

16. aldehyde dehydrogenase (2-methylbutanol, NAD) (No1)
   pmet_r_0166 + 8.0515e-06 prot_A0A0L8RHR5 → 2-methylbutanol + NAD  (cytoplasm)
   Genes: A0A0L8RHR5_SACEU

17. aldehyde dehydrogenase (2-methylbutanol, NAD) (No2)
   pmet_r_0166 + 8.0515e-06 prot_A0A0L8RL32 → 2-methylbutanol + NAD  (cytoplasm)
   Genes: A0A0L8RL32_SACEU

18. aldehyde dehydrogenase (2-methylbutanol, NAD) (No3)
   pmet_r_0166 + 8.0515e-06 prot_A0A0L8RMS4 → 2-methylbutanol + NAD  (cytoplasm)
   Genes: A0A0L8RHR5_SACEU

19. aldehyde dehydrogenase (2-methylbutanol, NAD) (No4)
   pmet_r_0166 + 8.0515e-06 prot_A0A0L8RDA2 → 2-methylbutanol + NAD  (cytoplasm)
   Genes: A0A0L8RMS4_SACEU

20. 4-methyl-2-oxopentanoate decarboxylase, EC 4.1.1.-
   4-methyl-2-oxopentanoate + H+ → 3-methylbutanal + carbon dioxide  (cytoplasm)
   Genes: A0A0L8RLH3_SACEU or A0A0L8RJ93_SACEU or A0A0L8RJ93_SACEU or A0A0L8RJ93_SACEU

21. aldehyde dehydrogenase (isoamyl alcohol, NADP), EC 1.1.1.2
   3-methylbutanal + H+ + NADPH → isoamylol + NADP(+)  (cytoplasm)
   Genes: A0A0L8RDZ0_SACEU

22. aldehyde dehydrogenase (isoamyl alcohol, NAD) (arm)
   3-methylbutanal + H+ + NADH → pmet_r_0179  (cytoplasm)
   Genes: A0A0L8RHR5_SACEU or A0A0L8RL32_SACEU or A0A0L8RHR5_SACEU or A0A0L8RMS4_SACEU or A0A0L8RDA2_SACEU

23. aldehyde dehydrogenase (isoamyl alcohol, NAD) (No1)
   8.0515e-06 prot_A0A0L8RHR5 + pmet_r_0179 → isoamylol + NAD  (cytoplasm)
   Genes: A0A0L8RHR5_SACEU

24. aldehyde dehydrogenase (isoamyl alcohol, NAD) (No2)
   8.0515e-06 prot_A0A0L8RL32 + pmet_r_0179 → isoamylol + NAD  (cytoplasm)
   Genes: A0A0L8RL32_SACEU

25. aldehyde dehydrogenase (isoamyl alcohol, NAD) (No3)
   8.0515e-06 prot_A0A0L8RMS4 + pmet_r_0179 → isoamylol + NAD  (cytoplasm)
   Genes: A0A0L8RHR5_SACEU

26. aldehyde dehydrogenase (isoamyl alcohol, NAD) (No4)
   8.0515e-06 prot_A0A0L8RDA2 + pmet_r_0179 → isoamylol + NAD  (cytoplasm)
   Genes: A0A0L8RMS4_SACEU

27. mitochondrial alcohol dehydrogenase, EC 1.1.1.1
   acetaldehyde + H+ + NADH → ethanol + NAD  (mitochondrion)
   Genes: A0A0L8RHR5_SACEU or A0A0L8RHR5_SACEU or A0A0L8RMS4_SACEU or A0A0L8RDA2_SACEU or A0A0L8RKY0_SACEU

28. aldehyde dehydrogenase (2-methylbutanol, NAD), EC 1.1.1.1
   2-methylbutanal + H+ + NADH → 2-methylbutanol + NAD  (mitochondrion)
   Genes: A0A0L8RHR5_SACEU or A0A0L8RHR5_SACEU or A0A0L8RMS4_SACEU or A0A0L8RDA2_SACEU or A0A0L8RKY0_SACEU

29. aldehyde dehydrogenase (2-phenylethanol, NAD), EC 1.1.1.1
   H+ + NADH + phenylacetaldehyde → 2-phenylethanol + NAD  (mitochondrion)
   Genes: A0A0L8RHR5_SACEU or A0A0L8RHR5_SACEU or A0A0L8RMS4_SACEU or A0A0L8RDA2_SACEU or A0A0L8RKY0_SACEU

30. aldehyde dehydrogenase (2-phenylethanol, NADP), EC 1.1.1.2
   H+ + NADPH + phenylacetaldehyde → 2-phenylethanol + NADP(+)  (cytoplasm)
   Genes: A0A0L8RDZ0_SACEU

31. aldehyde dehydrogenase (3-aminopropanal, NAD), EC 1.2.1.3
   3-aminopropanal + H2O + NAD → beta-alanine + 2 H+ + NADH  (cytoplasm)
   Genes: A0A0L8RDC9_SACEU or A0A0L8RDI5_SACEU

32. aldehyde dehydrogenase (acetylaldehyde, NAD), EC 1.2.1.5
   acetaldehyde + H2O + NAD → acetate + 2 H+ + NADH  (mitochondrion)
   Genes: A0A0L8R9Z8_SACEU or A0A0L8RBL6_SACEU or A0A0L8RKK9_SACEU

33. acetyl-CoA synthetase (arm)
   acetate + ATP + coenzyme A → pmet_r_0113  (mitochondrion)
   Genes: A0A0L8RQA0_SACEU or A0A0L8RF76_SACEU

34. acetyl-CoA synthetase (No1)
   4.1708e-06 prot_A0A0L8RQA0 [cytoplasm] + pmet_r_0113 [mitochondrion] → acetyl-CoA [mitochondrion] + AMP [mitochondrion] + diphosphate [mitochondrion]
   Genes: A0A0L8RQA0_SACEU

35. acetyl-CoA synthetase (No2)
   4.1708e-06 prot_A0A0L8RF76 [cytoplasm] + pmet_r_0113 [mitochondrion] → acetyl-CoA [mitochondrion] + AMP [mitochondrion] + diphosphate [mitochondrion]
   Genes: A0A0L8RF76_SACEU

36. aldehyde dehydrogenase (acetylaldehyde, NADP), EC 1.2.1.5
   acetaldehyde + H2O + NADP(+) → acetate + 2 H+ + NADPH  (mitochondrion)
   Genes: A0A0L8R9Z8_SACEU or A0A0L8RBL6_SACEU or A0A0L8RKK9_SACEU

37. aldehyde dehydrogenase (indole-3-acetaldehyde, NAD), EC 1.2.1.5
   H2O + indol-3-ylacetaldehyde + NAD → 2 H+ + indole-3-acetate + NADH  (mitochondrion)
   Genes: A0A0L8R9Z8_SACEU or A0A0L8RBL6_SACEU or A0A0L8RKK9_SACEU

38. aldehyde dehydrogenase (indole-3-acetaldehyde, NADP), EC 1.2.1.5
   H2O + indol-3-ylacetaldehyde + NADP(+) → 2 H+ + indole-3-acetate + NADPH  (mitochondrion)
   Genes: A0A0L8R9Z8_SACEU or A0A0L8RBL6_SACEU or A0A0L8RKK9_SACEU

39. aldehyde dehydrogenase (isoamyl alcohol, NAD), EC 1.1.1.1
   3-methylbutanal + H+ + NADH → isoamylol + NAD  (mitochondrion)
   Genes: A0A0L8RHR5_SACEU or A0A0L8RHR5_SACEU or A0A0L8RMS4_SACEU or A0A0L8RDA2_SACEU or A0A0L8RKY0_SACEU

40. aldehyde dehydrogenase (isobutyl alcohol, NAD), EC 1.1.1.1
   H+ + isobutyraldehyde + NADH → isobutanol + NAD  (mitochondrion)
   Genes: A0A0L8RHR5_SACEU or A0A0L8RHR5_SACEU or A0A0L8RMS4_SACEU or A0A0L8RDA2_SACEU or A0A0L8RKY0_SACEU

41. aldehyde dehydrogenase (phenylacetaldehyde, NAD), EC 1.2.1.3
   H2O + NAD + phenylacetaldehyde → 2 H+ + NADH + phenylacetic acid  (cytoplasm)
   Genes: A0A0L8RDI5_SACEU

42. aldehyde dehydrogenase (tryptophol, NAD), EC 1.1.1.1
   H+ + indol-3-ylacetaldehyde + NADH → NAD + tryptophol  (mitochondrion)
   Genes: A0A0L8RHR5_SACEU or A0A0L8RHR5_SACEU or A0A0L8RMS4_SACEU or A0A0L8RDA2_SACEU or A0A0L8RKY0_SACEU

43. Aminobutyraldehyde dehydrogenase, EC 1.2.1.5
   4-aminobutanal + H2O + NAD → gamma-aminobutyrate + 2 H+ + NADH  (mitochondrion)
   Genes: A0A0L8R9Z8_SACEU or A0A0L8RBL6_SACEU or A0A0L8RKK9_SACEU

44. indole-3-pyruvate decarboxylase, EC 4.1.1.-, 4.1.1.1, 4.1.1.43, 4.1.1.74
   H+ + indole-3-pyruvate → carbon dioxide + indol-3-ylacetaldehyde  (cytoplasm)
   Genes: A0A0L8RLH3_SACEU or A0A0L8RJ93_SACEU or A0A0L8RJ93_SACEU or A0A0L8RJ93_SACEU

45. aldehyde dehydrogenase (tryptophol, NAD) (arm)
   H+ + indol-3-ylacetaldehyde + NADH → pmet_r_0186  (cytoplasm)
   Genes: A0A0L8RHR5_SACEU or A0A0L8RL32_SACEU or A0A0L8RHR5_SACEU or A0A0L8RMS4_SACEU or A0A0L8RDA2_SACEU

46. aldehyde dehydrogenase (tryptophol, NAD) (No1)
   8.0515e-06 prot_A0A0L8RHR5 + pmet_r_0186 → NAD + tryptophol  (cytoplasm)
   Genes: A0A0L8RHR5_SACEU

47. aldehyde dehydrogenase (tryptophol, NAD) (No2)
   8.0515e-06 prot_A0A0L8RL32 + pmet_r_0186 → NAD + tryptophol  (cytoplasm)
   Genes: A0A0L8RL32_SACEU

48. aldehyde dehydrogenase (tryptophol, NAD) (No3)
   8.0515e-06 prot_A0A0L8RMS4 + pmet_r_0186 → NAD + tryptophol  (cytoplasm)
   Genes: A0A0L8RHR5_SACEU

49. aldehyde dehydrogenase (tryptophol, NAD) (No4)
   8.0515e-06 prot_A0A0L8RDA2 + pmet_r_0186 → NAD + tryptophol  (cytoplasm)
   Genes: A0A0L8RMS4_SACEU

50. phosphoenolpyruvate carboxykinase, EC 4.1.1.49
   ATP + oxaloacetate → ADP + carbon dioxide + phosphoenolpyruvate  (cytoplasm)
   Genes: A0A0L8RG21_SACEU

51. enolase (reversible), EC 4.2.1.11
   H2O + phosphoenolpyruvate → 2-phospho-D-glyceric acid  (cytoplasm)
   Genes: A0A0L8RKR9_SACEU or A0A0L8RKR9_SACEU

52. enolase, EC 4.2.1.11
   2-phospho-D-glyceric acid → H2O + phosphoenolpyruvate  (cytoplasm)
   Genes: A0A0L8RKR9_SACEU or A0A0L8RKR9_SACEU

53. pyruvate kinase (arm)
   ADP + H+ + phosphoenolpyruvate → pmet_r_0962  (cytoplasm)
   Genes: A0A0L8RPI4_SACEU or A0A0L8RBL2_SACEU

54. pyruvate kinase (No1)
   pmet_r_0962 + 1.1973e-06 prot_A0A0L8RPI4 → ATP + pyruvate  (cytoplasm)
   Genes: A0A0L8RPI4_SACEU

55. pyruvate decarboxylase, EC 4.1.1.-, 4.1.1.1, 4.1.1.43, 4.1.1.74
   H+ + pyruvate → acetaldehyde + carbon dioxide  (cytoplasm)
   Genes: A0A0L8RLH3_SACEU or A0A0L8RJ93_SACEU or A0A0L8RJ93_SACEU or A0A0L8RJ93_SACEU

56. acetaldehyde condensation, EC 4.1.1.-, 4.1.1.1, 4.1.1.43, 4.1.1.74
   2 acetaldehyde → (R)-acetoin  (cytoplasm)
   Genes: A0A0L8RLH3_SACEU or A0A0L8RJ93_SACEU or A0A0L8RJ93_SACEU or A0A0L8RJ93_SACEU

57. pyruvate decarboxylase (acetoin-forming), EC 4.1.1.-, 4.1.1.1, 4.1.1.43, 4.1.1.74
   acetaldehyde + H+ + pyruvate → (R)-acetoin + carbon dioxide  (cytoplasm)
   Genes: A0A0L8RLH3_SACEU or A0A0L8RJ93_SACEU or A0A0L8RJ93_SACEU or A0A0L8RJ93_SACEU

58. alcohol dehydrogenase, (acetaldehyde to ethanol), EC 1.1.1.1
   acetaldehyde + H+ + NADH → ethanol + NAD  (cytoplasm)
   Genes: A0A0L8RHR5_SACEU or A0A0L8RHR5_SACEU or A0A0L8RMS4_SACEU or A0A0L8RDA2_SACEU

59. alcohol dehydrogenase (ethanol to acetaldehyde), EC 1.1.1.1
   ethanol + NAD → acetaldehyde + H+ + NADH  (cytoplasm)
   Genes: A0A0L8RHR5_SACEU or A0A0L8RHR5_SACEU or A0A0L8RMS4_SACEU or A0A0L8RDA2_SACEU

60. acetaldehyde dehydrogenase, EC 1.2.1.3
   acetaldehyde + H2O + NAD → acetate + H+ + NADH  (cytoplasm)
   Genes: A0A0L8RDI5_SACEU or A0A0L8R9Z8_SACEU or A0A0L8RBL6_SACEU or A0A0L8RDC9_SACEU or A0A0L8RKK9_SACEU

61. pyruvate kinase (No2)
   pmet_r_0962 + 1.1973e-06 prot_A0A0L8RBL2 → ATP + pyruvate  (cytoplasm)
   Genes: A0A0L8RBL2_SACEU

62. phosphoglycerate mutase (reversible) (arm)
   2-phospho-D-glyceric acid → pmet_r_0893_REV  (cytoplasm)
   Genes: A0A0L8RBJ9_SACEU or A0A0L8RFH9_SACEU

63. phosphoglycerate mutase (reversible) (No1)
   5.2411e-07 prot_A0A0L8RBJ9 + pmet_r_0893_REV → 3-phosphonato-D-glycerate(3-)  (cytoplasm)
   Genes: A0A0L8RBJ9_SACEU

64. phosphoglycerate mutase (arm)
   3-phosphonato-D-glycerate(3-) → pmet_r_0893  (cytoplasm)
   Genes: A0A0L8RBJ9_SACEU or A0A0L8RFH9_SACEU

65. phosphoglycerate mutase (No1)
   pmet_r_0893 + 5.2411e-07 prot_A0A0L8RBJ9 → 2-phospho-D-glyceric acid  (cytoplasm)
   Genes: A0A0L8RBJ9_SACEU

66. phosphoglycerate mutase (No2)
   5.2411e-07 prot_A0A0L8RFH9 + pmet_r_0893 → 2-phospho-D-glyceric acid  (cytoplasm)
   Genes: A0A0L8RFH9_SACEU

67. phosphoglycerate kinase (reversible) (No1)
   3-phosphonato-D-glycerate(3-) + ATP + 7.8468e-07 prot_A0A0L8RNG0 → 1,3-bisphospho-D-glycerate + ADP  (cytoplasm)
   Genes: A0A0L8RNG0_SACEU

68. diphosphoglyceromutase (No1)
   1,3-bisphospho-D-glycerate + 5.2411e-07 prot_A0A0L8RFH9 → 2,3-bisphospho-D-glyceric acid + H+  (cytoplasm)
   Genes: A0A0L8RFH9_SACEU

69. diphosphoglyceromutase (reversible) (No1)
   2,3-bisphospho-D-glyceric acid + H+ + 5.2411e-07 prot_A0A0L8RFH9 → 1,3-bisphospho-D-glycerate  (cytoplasm)
   Genes: A0A0L8RFH9_SACEU

70. phosphoglycerate kinase (No1)
   1,3-bisphospho-D-glycerate + ADP + 2.8842e-07 prot_A0A0L8RNG0 → 3-phosphonato-D-glycerate(3-) + ATP  (cytoplasm)
   Genes: A0A0L8RNG0_SACEU

71. glyceraldehyde-3-phosphate dehydrogenase (reversible) (No1)
   1,3-bisphospho-D-glycerate + H+ + NADH + 3.7742e-06 prot_A0A0L8RJP2 → glyceraldehyde 3-phosphate + NAD + phosphate  (cytoplasm)
   Genes: A0A0L8RJP2_SACEU

72. glyceraldehyde-3-phosphate dehydrogenase (No1)
   glyceraldehyde 3-phosphate + NAD + phosphate + 9.5785e-06 prot_A0A0L8RJP2 → 1,3-bisphospho-D-glycerate + H+ + NADH  (cytoplasm)
   Genes: A0A0L8RJP2_SACEU

73. fructose-bisphosphate aldolase (reversible) (No1)
   dihydroxyacetone phosphate + glyceraldehyde 3-phosphate + 0.13889 prot_A0A0L8RGD7 → D-fructose 1,6-bisphosphate  (cytoplasm)
   Genes: A0A0L8RGD7_SACEU

74. fructose-bisphosphatase, EC 3.1.3.11
   D-fructose 1,6-bisphosphate + H2O → D-fructose 6-phosphate + phosphate  (cytoplasm)
   Genes: A0A0L8RF33_SACEU

75. phosphofructokinase (arm)
   ATP + D-fructose 6-phosphate → pmet_r_0886  (cytoplasm)
   Genes: A0A0L8RDL9_SACEU or A0A0L8RK73_SACEU

76. phosphofructokinase (No1)
   pmet_r_0886 + 7.7809e-07 prot_A0A0L8RDL9 → ADP + D-fructose 1,6-bisphosphate + H+  (cytoplasm)
   Genes: A0A0L8RDL9_SACEU

77. fructose-bisphosphate aldolase (No1)
   D-fructose 1,6-bisphosphate + 4.3066e-06 prot_A0A0L8RGD7 → dihydroxyacetone phosphate + glyceraldehyde 3-phosphate  (cytoplasm)
   Genes: A0A0L8RGD7_SACEU

78. triose-phosphate isomerase (No1)
   dihydroxyacetone phosphate + 5.5556e-07 prot_A0A0L8RMW5 → glyceraldehyde 3-phosphate  (cytoplasm)
   Genes: A0A0L8RMW5_SACEU

79. triose-phosphate isomerase (reversible) (No1)
   glyceraldehyde 3-phosphate + 1.6633e-08 prot_A0A0L8RMW5 → dihydroxyacetone phosphate  (cytoplasm)
   Genes: A0A0L8RMW5_SACEU

80. D-fructose 1-phosphate D-glyceraldehyde-3-phosphate-lyase (reversible) (No1)
   D-glyceraldehyde + dihydroxyacetone phosphate + 0.13889 prot_A0A0L8RGD7 → D-fructose 1-phosphate  (cytoplasm)
   Genes: A0A0L8RGD7_SACEU

81. D-fructose 1-phosphate D-glyceraldehyde-3-phosphate-lyase (No1)
   D-fructose 1-phosphate + 4.5687e-05 prot_A0A0L8RGD7 → D-glyceraldehyde + dihydroxyacetone phosphate  (cytoplasm)
   Genes: A0A0L8RGD7_SACEU

82. sedoheptulose 1,7-bisphosphate D-glyceraldehyde-3-phosphate-lyase (reversible) (No1)
   D-erythrose 4-phosphate + dihydroxyacetone phosphate + 0.13889 prot_A0A0L8RGD7 → sedoheptulose 1,7-bisphosphate  (cytoplasm)
   Genes: A0A0L8RGD7_SACEU

83. sedoheptulose bisphosphatase, EC 3.1.3.37
   sedoheptulose 1,7-bisphosphate → phosphate + sedoheptulose 7-phosphate  (cytoplasm)
   Genes: A0A0L8RG52_SACEU

84. phosphofructokinase (s7p) (arm)
   ATP + sedoheptulose 7-phosphate → pmet_r_0887  (cytoplasm)
   Genes: A0A0L8RDL9_SACEU or A0A0L8RK73_SACEU

85. phosphofructokinase (s7p) (No1)
   7.7809e-07 prot_A0A0L8RDL9 + pmet_r_0887 → ADP + H+ + sedoheptulose 1,7-bisphosphate  (cytoplasm)
   Genes: A0A0L8RDL9_SACEU

86. sedoheptulose 1,7-bisphosphate D-glyceraldehyde-3-phosphate-lyase (No1)
   sedoheptulose 1,7-bisphosphate + 0.092593 prot_A0A0L8RGD7 → D-erythrose 4-phosphate + dihydroxyacetone phosphate  (cytoplasm)
   Genes: A0A0L8RGD7_SACEU

87. phosphofructokinase (s7p) (No2)
   7.7809e-07 prot_A0A0L8RK73 + pmet_r_0887 → ADP + H+ + sedoheptulose 1,7-bisphosphate  (cytoplasm)
   Genes: A0A0L8RK73_SACEU

88. phosphofructokinase (No2)
   pmet_r_0886 + 7.7809e-07 prot_A0A0L8RK73 → ADP + D-fructose 1,6-bisphosphate + H+  (cytoplasm)
   Genes: A0A0L8RK73_SACEU

89. glucose-6-phosphate isomerase (reversible) (No1)
   D-fructose 6-phosphate + 4.2735e-07 prot_A0A0L8RM19 → D-glucose 6-phosphate  (cytoplasm)
   Genes: A0A0L8RM19_SACEU

90. phosphoglucomutase, EC 5.4.2.2
   D-glucose 6-phosphate → D-glucose 1-phosphate  (cytoplasm)
   Genes: A0A0L8RFI3_SACEU or A0A0L8RDC4_SACEU

91. phosphoglucomutase (reversible), EC 5.4.2.2
   D-glucose 1-phosphate → D-glucose 6-phosphate  (cytoplasm)
   Genes: A0A0L8RFI3_SACEU or A0A0L8RDC4_SACEU

92. glucose-6-phosphate isomerase (No1)
   D-glucose 6-phosphate + 2.7778e-07 prot_A0A0L8RM19 → D-fructose 6-phosphate  (cytoplasm)
   Genes: A0A0L8RM19_SACEU

93. phosphoglycerate mutase (reversible) (No2)
   5.2411e-07 prot_A0A0L8RFH9 + pmet_r_0893_REV → 3-phosphonato-D-glycerate(3-)  (cytoplasm)
   Genes: A0A0L8RFH9_SACEU

94. acetyl-CoA synthetase nuclear (arm)
   acetate + ATP + coenzyme A → pmet_r_0114  (nucleus)
   Genes: A0A0L8RQA0_SACEU or A0A0L8RF76_SACEU

95. acetyl-CoA synthetase nuclear (No1)
   4.1708e-06 prot_A0A0L8RQA0 [cytoplasm] + pmet_r_0114 [nucleus] → acetyl-CoA [nucleus] + AMP [nucleus] + diphosphate [nucleus]
   Genes: A0A0L8RQA0_SACEU

96. acetyl-CoA synthetase nuclear (No2)
   4.1708e-06 prot_A0A0L8RF76 [cytoplasm] + pmet_r_0114 [nucleus] → acetyl-CoA [nucleus] + AMP [nucleus] + diphosphate [nucleus]
   Genes: A0A0L8RF76_SACEU

97. aldehyde dehydrogenase (2-phenylethanol, NAD) (arm)
   H+ + NADH + phenylacetaldehyde → pmet_r_0169  (cytoplasm)
   Genes: A0A0L8RHR5_SACEU or A0A0L8RL32_SACEU or A0A0L8RHR5_SACEU or A0A0L8RMS4_SACEU or A0A0L8RDA2_SACEU

98. aldehyde dehydrogenase (2-phenylethanol, NAD) (No1)
   8.0515e-06 prot_A0A0L8RHR5 + pmet_r_0169 → 2-phenylethanol + NAD  (cytoplasm)
   Genes: A0A0L8RHR5_SACEU

99. aldehyde dehydrogenase (2-phenylethanol, NAD) (No2)
   8.0515e-06 prot_A0A0L8RL32 + pmet_r_0169 → 2-phenylethanol + NAD  (cytoplasm)
   Genes: A0A0L8RL32_SACEU

100. aldehyde dehydrogenase (2-phenylethanol, NAD) (No3)
   8.0515e-06 prot_A0A0L8RMS4 + pmet_r_0169 → 2-phenylethanol + NAD  (cytoplasm)
   Genes: A0A0L8RHR5_SACEU

101. aldehyde dehydrogenase (2-phenylethanol, NAD) (No4)
   8.0515e-06 prot_A0A0L8RDA2 + pmet_r_0169 → 2-phenylethanol + NAD  (cytoplasm)
   Genes: A0A0L8RMS4_SACEU

102. formaldehyde dehydrogenase (No1)
   formaldehyde + glutathione + NAD + 3.1458e-06 prot_A0A0L8RL32 → H+ + NADH + S-formylglutathione  (cytoplasm)
   Genes: A0A0L8RL32_SACEU

103. glycine cleavage system (No1)
   L-glycine [mitochondrion] + NAD [mitochondrion] + THF [mitochondrion] + 3.0899e-07 prot_A0A0L8RDK2 [cytoplasm] + 3.0899e-07 prot_A0A0L8RKX5 [cytoplasm] + 3.0899e-07 prot_A0A0L8RNY4 [cytoplasm] + 3.0899e-07 prot_A0A0L8RPE1 [cytoplasm] → 5,10-methylenetetrahydrofolate [mitochondrion] + ammonium [mitochondrion] + carbon dioxide [mitochondrion] + NADH [mitochondrion]
   Genes: A0A0L8RPE1_SACEU and A0A0L8RNY4_SACEU and A0A0L8RKX5_SACEU and A0A0L8RDK2_SACEU

104. hexokinase (D-fructose:ATP) (arm)
   ATP + D-fructose → pmet_r_0533  (cytoplasm)
   Genes: A0A0L8RIF7_SACEU or A0A0L8RF89_SACEU or A0A0L8RL34_SACEU

105. hexokinase (D-fructose:ATP) (No1)
   pmet_r_0533 + 4.9781e-06 prot_A0A0L8RIF7 → ADP + D-fructose 6-phosphate + H+  (cytoplasm)
   Genes: A0A0L8RIF7_SACEU

106. hexokinase (D-fructose:ATP) (No2)
   pmet_r_0533 + 4.9781e-06 prot_A0A0L8RF89 → ADP + D-fructose 6-phosphate + H+  (cytoplasm)
   Genes: A0A0L8RF89_SACEU

107. hexokinase (D-fructose:ATP) (No3)
   pmet_r_0533 + 4.9781e-06 prot_A0A0L8RL34 → ADP + D-fructose 6-phosphate + H+  (cytoplasm)
   Genes: A0A0L8RL34_SACEU

108. hexokinase (D-glucose:ATP) (arm)
   ATP + D-glucose → pmet_r_0534  (cytoplasm)
   Genes: A0A0L8RIF7_SACEU or A0A0L8RMG9_SACEU or A0A0L8RPT1_SACEU or A0A0L8RF89_SACEU or A0A0L8RL34_SACEU

109. hexokinase (D-glucose:ATP) (No1)
   4.9781e-06 prot_A0A0L8RIF7 + pmet_r_0534 → ADP + D-glucose 6-phosphate + H+  (cytoplasm)
   Genes: A0A0L8RIF7_SACEU

110. hexokinase (D-glucose:ATP) (No2)
   pmet_r_0534 + 4.9781e-06 prot_A0A0L8RMG9 → ADP + D-glucose 6-phosphate + H+  (cytoplasm)
   Genes: A0A0L8RMG9_SACEU

111. hexokinase (D-glucose:ATP) (No3)
   pmet_r_0534 + 4.9781e-06 prot_A0A0L8RPT1 → ADP + D-glucose 6-phosphate + H+  (cytoplasm)
   Genes: A0A0L8RPT1_SACEU

112. hexokinase (D-glucose:ATP) (No4)
   4.9781e-06 prot_A0A0L8RF89 + pmet_r_0534 → ADP + D-glucose 6-phosphate + H+  (cytoplasm)
   Genes: A0A0L8RF89_SACEU

113. hexokinase (D-glucose:ATP) (No5)
   4.9781e-06 prot_A0A0L8RL34 + pmet_r_0534 → ADP + D-glucose 6-phosphate + H+  (cytoplasm)
   Genes: A0A0L8RL34_SACEU

114. hexokinase (D-mannose:ATP) (arm)
   ATP + D-mannose → pmet_r_0535  (cytoplasm)
   Genes: A0A0L8RIF7_SACEU or A0A0L8RF89_SACEU or A0A0L8RL34_SACEU

115. hexokinase (D-mannose:ATP) (No1)
   4.9781e-06 prot_A0A0L8RIF7 + pmet_r_0535 → ADP + D-mannose 6-phosphate + H+  (cytoplasm)
   Genes: A0A0L8RIF7_SACEU

116. hexokinase (D-mannose:ATP) (No2)
   4.9781e-06 prot_A0A0L8RF89 + pmet_r_0535 → ADP + D-mannose 6-phosphate + H+  (cytoplasm)
   Genes: A0A0L8RF89_SACEU

117. hexokinase (D-mannose:ATP) (No3)
   4.9781e-06 prot_A0A0L8RL34 + pmet_r_0535 → ADP + D-mannose 6-phosphate + H+  (cytoplasm)
   Genes: A0A0L8RL34_SACEU

118. pyruvate dehydrogenase (No1)
   coenzyme A [mitochondrion] + NAD [mitochondrion] + pyruvate [mitochondrion] + 3.9739e-06 prot_A0A0L8RKX5 [cytoplasm] + 3.9739e-06 prot_A0A0L8RD00 [cytoplasm] + 3.9739e-06 prot_A0A0L8RMJ2 [cytoplasm] + 3.9739e-06 prot_A0A0L8RNA7 [cytoplasm] → acetyl-CoA [mitochondrion] + carbon dioxide [mitochondrion] + NADH [mitochondrion]
   Genes: A0A0L8RMJ2_SACEU and A0A0L8RNA7_SACEU and A0A0L8RKX5_SACEU and A0A0L8RD00_SACEU

119. tetrahydrofolate aminomethyltransferase (No1)
   5,10-methenyl-THF [mitochondrion] + H2O [mitochondrion] + 3.0899e-07 prot_A0A0L8RDK2 [cytoplasm] + 3.0899e-07 prot_A0A0L8RKX5 [cytoplasm] + 3.0899e-07 prot_A0A0L8RNY4 [cytoplasm] + 3.0899e-07 prot_A0A0L8RPE1 [cytoplasm] → 5-formyltetrahydrofolic acid [mitochondrion] + H+ [mitochondrion]
   Genes: A0A0L8RPE1_SACEU and A0A0L8RNY4_SACEU and A0A0L8RKX5_SACEU and A0A0L8RDK2_SACEU

120. phosphopentomutase, EC 5.4.2.2, 5.4.2.7
   alpha-D-ribose 1-phosphate(2-) → ribose-5-phosphate  (cytoplasm)
   Genes: A0A0L8RFI3_SACEU or A0A0L8RDC4_SACEU or A0A0L8RDY8_SACEU

121. phosphopentomutase (reversible), EC 5.4.2.2, 5.4.2.7
   ribose-5-phosphate → alpha-D-ribose 1-phosphate(2-)  (cytoplasm)
   Genes: A0A0L8RFI3_SACEU or A0A0L8RDC4_SACEU or A0A0L8RDY8_SACEU

122. UDPglucose 4-epimerase, EC 5.1.3.2, 5.1.3.3
   UDP-D-glucose → UDP-D-galactose  (cytoplasm)
   Genes: A0A0L8RMS9_SACEU

123. UDPglucose 4-epimerase (reversible), EC 5.1.3.2, 5.1.3.3
   UDP-D-galactose → UDP-D-glucose  (cytoplasm)
   Genes: A0A0L8RMS9_SACEU

124. glycine-cleavage complex (lipoamide) (No1)
   H+ [mitochondrion] + L-glycine [mitochondrion] + lipoamide [mitochondrion] + 4.2801e-07 prot_A0A0L8RDK2 [cytoplasm] + 4.2801e-07 prot_A0A0L8RKX5 [cytoplasm] + 4.2801e-07 prot_A0A0L8RNY4 [cytoplasm] + 4.2801e-07 prot_A0A0L8RPE1 [cytoplasm] → carbon dioxide [mitochondrion] + S(8)-aminomethyldihydrolipoamide [mitochondrion]
   Genes: A0A0L8RPE1_SACEU and A0A0L8RNY4_SACEU and A0A0L8RKX5_SACEU and A0A0L8RDK2_SACEU

125. glycine-cleavage system (lipoamide) (No1)
   S(8)-aminomethyldihydrolipoamide [mitochondrion] + THF [mitochondrion] + 3.0899e-07 prot_A0A0L8RDK2 [cytoplasm] + 3.0899e-07 prot_A0A0L8RKX5 [cytoplasm] + 3.0899e-07 prot_A0A0L8RNY4 [cytoplasm] + 3.0899e-07 prot_A0A0L8RPE1 [cytoplasm] → 5,10-methylenetetrahydrofolate [mitochondrion] + ammonium [mitochondrion] + dihydrolipoamide [mitochondrion]
   Genes: A0A0L8RPE1_SACEU and A0A0L8RNY4_SACEU and A0A0L8RKX5_SACEU and A0A0L8RDK2_SACEU

126. glycine-cleavage complex (lipoamide) (arm)
   dihydrolipoamide + NAD → pmet_r_0505  (mitochondrion)
   Genes: (A0A0L8RPE1_SACEU and A0A0L8RNY4_SACEU and A0A0L8RKX5_SACEU and A0A0L8RDK2_SACEU) or (A0A0L8RN57_SACEU and A0A0L8RKX5_SACEU and A0A0L8RH29_SACEU)

127. glycine-cleavage complex (lipoamide) (No1)
   3.0899e-07 prot_A0A0L8RDK2 [cytoplasm] + 3.0899e-07 prot_A0A0L8RKX5 [cytoplasm] + 3.0899e-07 prot_A0A0L8RNY4 [cytoplasm] + 3.0899e-07 prot_A0A0L8RPE1 [cytoplasm] + pmet_r_0505 [mitochondrion] → H+ [mitochondrion] + lipoamide [mitochondrion] + NADH [mitochondrion]
   Genes: A0A0L8RPE1_SACEU and A0A0L8RNY4_SACEU and A0A0L8RKX5_SACEU and A0A0L8RDK2_SACEU

128. oxoglutarate dehydrogenase (lipoamide) (No1)
   2-oxoglutarate [mitochondrion] + H+ [mitochondrion] + lipoamide [mitochondrion] + 4.2801e-07 prot_A0A0L8RKX5 [cytoplasm] + 4.2801e-07 prot_A0A0L8RH29 [cytoplasm] + 4.2801e-07 prot_A0A0L8RN57 [cytoplasm] → carbon dioxide [mitochondrion] + S(8)-succinyldihydrolipoamide [mitochondrion]
   Genes: A0A0L8RN57_SACEU and A0A0L8RKX5_SACEU and A0A0L8RH29_SACEU

129. oxoglutarate dehydrogenase (dihydrolipoamide S-succinyltransferase) (No1)
   coenzyme A [mitochondrion] + S(8)-succinyldihydrolipoamide [mitochondrion] + 3.0899e-07 prot_A0A0L8RKX5 [cytoplasm] + 3.0899e-07 prot_A0A0L8RH29 [cytoplasm] + 3.0899e-07 prot_A0A0L8RN57 [cytoplasm] → dihydrolipoamide [mitochondrion] + succinyl-CoA [mitochondrion]
   Genes: A0A0L8RN57_SACEU and A0A0L8RKX5_SACEU and A0A0L8RH29_SACEU

130. glycine-cleavage complex (lipoamide) (No2)
   3.0899e-07 prot_A0A0L8RKX5 [cytoplasm] + pmet_r_0505 [mitochondrion] + 3.0899e-07 prot_A0A0L8RH29 [cytoplasm] + 3.0899e-07 prot_A0A0L8RN57 [cytoplasm] → H+ [mitochondrion] + lipoamide [mitochondrion] + NADH [mitochondrion]
   Genes: A0A0L8RN57_SACEU and A0A0L8RKX5_SACEU and A0A0L8RH29_SACEU

131. glycine-cleavage complex (lipoylprotein) (No1)
   H+ [mitochondrion] + L-glycine [mitochondrion] + lipoylprotein [mitochondrion] + 3.0899e-07 prot_A0A0L8RDK2 [cytoplasm] + 3.0899e-07 prot_A0A0L8RKX5 [cytoplasm] + 3.0899e-07 prot_A0A0L8RNY4 [cytoplasm] + 3.0899e-07 prot_A0A0L8RPE1 [cytoplasm] → carbon dioxide [mitochondrion] + S(8)-aminomethyldihydrolipoylprotein [mitochondrion]
   Genes: A0A0L8RPE1_SACEU and A0A0L8RNY4_SACEU and A0A0L8RKX5_SACEU and A0A0L8RDK2_SACEU

132. glycine-cleavage complex (lipoylprotein) (No1)
   S(8)-aminomethyldihydrolipoylprotein [mitochondrion] + THF [mitochondrion] + 3.0899e-07 prot_A0A0L8RDK2 [cytoplasm] + 3.0899e-07 prot_A0A0L8RKX5 [cytoplasm] + 3.0899e-07 prot_A0A0L8RNY4 [cytoplasm] + 3.0899e-07 prot_A0A0L8RPE1 [cytoplasm] → 5,10-methylenetetrahydrofolate [mitochondrion] + ammonium [mitochondrion] + dihydrolipoylprotein [mitochondrion]
   Genes: A0A0L8RPE1_SACEU and A0A0L8RNY4_SACEU and A0A0L8RKX5_SACEU and A0A0L8RDK2_SACEU

133. glycine-cleavage complex (lipoylprotein) (No1)
   dihydrolipoylprotein [mitochondrion] + NAD [mitochondrion] + 3.0899e-07 prot_A0A0L8RDK2 [cytoplasm] + 3.0899e-07 prot_A0A0L8RKX5 [cytoplasm] + 3.0899e-07 prot_A0A0L8RNY4 [cytoplasm] + 3.0899e-07 prot_A0A0L8RPE1 [cytoplasm] → H+ [mitochondrion] + lipoylprotein [mitochondrion] + NADH [mitochondrion]
   Genes: A0A0L8RPE1_SACEU and A0A0L8RNY4_SACEU and A0A0L8RKX5_SACEU and A0A0L8RDK2_SACEU

Genes: A0A0L8RLH3_SACEU, A0A0L8RJ93_SACEU, A0A0L8RHR5_SACEU, A0A0L8RMS4_SACEU, A0A0L8RDA2_SACEU, A0A0L8RKY0_SACEU, A0A0L8RBP2_SACEU, Saccharomyces_eubayanus@Seq_3527, A0A0L8RDZ0_SACEU, A0A0L8RDC9_SACEU, A0A0L8RDI5_SACEU, A0A0L8R9Z8_SACEU, A0A0L8RBL6_SACEU, A0A0L8RKK9_SACEU, A0A0L8RKR9_SACEU, A0A0L8RF33_SACEU, A0A0L8RG21_SACEU, A0A0L8RFI3_SACEU, A0A0L8RDC4_SACEU, A0A0L8RDY8_SACEU, A0A0L8RMS9_SACEU, A0A0L8RG52_SACEU, A0A0L8RQA0_SACEU, A0A0L8RF76_SACEU, A0A0L8RL32_SACEU, A0A0L8RGD7_SACEU, A0A0L8RFH9_SACEU, A0A0L8RM19_SACEU, A0A0L8RJP2_SACEU, A0A0L8RPE1_SACEU, A0A0L8RNY4_SACEU, A0A0L8RKX5_SACEU, A0A0L8RDK2_SACEU, A0A0L8RN57_SACEU, A0A0L8RH29_SACEU, A0A0L8RIF7_SACEU, A0A0L8RF89_SACEU, A0A0L8RL34_SACEU, A0A0L8RMG9_SACEU, A0A0L8RPT1_SACEU, A0A0L8RDL9_SACEU, A0A0L8RK73_SACEU, A0A0L8RNG0_SACEU, A0A0L8RBJ9_SACEU, A0A0L8RMJ2_SACEU, A0A0L8RNA7_SACEU, A0A0L8RD00_SACEU, A0A0L8RPI4_SACEU, A0A0L8RBL2_SACEU, A0A0L8RMW5_SACEU

Subsystem: Gluconeogenesis